# Oxidative phosphorylation - Rhodoluna sp. KAS3
KEGG pathway rhok00190
Organism: Rhodoluna sp. KAS3 (Prokaryotes > Bacteria > Actinomycetota > Rhodoluna)
Projected from a reference pathway through KEGG orthologs, so not all of it need apply to this organism.
Only part of this genome's gene assignments is listed here.
Class: Metabolism > Energy metabolism

Reactions
* Succinate + Quinone => Fumarate + Hydroquinone. Quinone + Succinate <=> Hydroquinone + Fumarate (R02164, EC 1.3.5.1). Catalysed by succinate dehydrogenase flavoprotein subunit: sdhA (RKAS3_02220); succinate dehydrogenase cytochrome b subunit: RKAS3_02240.

Other genes on the map
* cydA (RKAS3_07440): cytochrome bd ubiquinol oxidase subunit I [K00425; EC 7.1.1.7]
* cydB (RKAS3_07430): cytochrome bd ubiquinol oxidase subunit II [K00426; EC 7.1.1.7]
* ppk (RKAS3_10110): polyphosphate kinase [K00937; EC 2.7.4.1]
* ppa (RKAS3_11900): inorganic pyrophosphatase [K01507; EC 3.6.1.1]
* atpB (RKAS3_03730): F-type H+-transporting ATPase subunit a [K02108]
* atpF (RKAS3_03750): F-type H+-transporting ATPase subunit b [K02109]
* atpA (RKAS3_03770): F-type H+/Na+-transporting ATPase subunit alpha [K02111; EC 7.1.2.2, 7.2.2.1]
* atpD (RKAS3_03790): F-type H+/Na+-transporting ATPase subunit beta [K02112; EC 7.1.2.2, 7.2.2.1]
* atpG (RKAS3_03780): F-type H+-transporting ATPase subunit gamma [K02115]
* cyoE (RKAS3_05670): heme o synthase [K02257; EC 2.5.1.141]
* ctaD1 (RKAS3_05180): cytochrome c oxidase subunit I [K02274; EC 7.1.1.9]
* ctaE (RKAS3_05240): cytochrome c oxidase subunit III [K02276; EC 7.1.1.9]
* RKAS3_05220: ubiquinol-cytochrome c reductase [K03890; EC 7.1.1.8]
* RKAS3_05210: menaquinol-cytochrome c reductase cytochrome b subunit [K03891; EC 7.1.1.8]
* ctaF (RKAS3_05190): cytochrome c oxidase subunit IV [K27109; EC 7.1.1.9]

Modules complete in this genome
* Succinate dehydrogenase, prokaryotes (M00149)
* Cytochrome bc1 complex respiratory unit (M00151)
* Cytochrome c oxidase, prokaryotes (M00155)
* F-type ATPase, prokaryotes and chloroplasts (M00157)
